Isoprenoid biosynthesis in Halovenus salina JCM 30072

Genome GCF_026410925.1 (Euryarchaeota); 9 of 18 orthologous groups present.

- GlpA, Glycerol-3-phosphate dehydrogenase (COG0578; EC 1.1.5.3): OSC37_RS01120 (WP_267162764.1, 583 aa), OSC37_RS06755 (WP_267163836.1, 406 aa)
- GldA, Glycerol dehydrogenase (COG0371; EC 1.1.1.6): OSC37_RS00245 (WP_267162599.1, 352 aa)
- PksG, 3-hydroxy-3-methylglutaryl CoA synthase (COG3425; EC 2.3.3.10): OSC37_RS12465 (WP_267161767.1, 468 aa), OSC37_RS13490 (WP_267161958.1, 445 aa)
- HMG1, Hydroxymethylglutaryl-CoA reductase (COG1257; EC 1.1.1.34): OSC37_RS04750 (WP_267163456.1, 403 aa)
- ERG12, Mevalonate kinase (COG1577; EC 2.7.1.36): OSC37_RS14615 (WP_267162170.1, 328 aa)
- MVD1, Mevalonate pyrophosphate decarboxylase (COG3407; EC 4.1.1.33): OSC37_RS00470 (WP_267162642.1, 326 aa)
- Idi, Isopentenyldiphosphate isomerase (COG1443; EC 5.3.3.2): OSC37_RS07680 (WP_267163999.1, 189 aa)
- LldD, Isopentenyl-diphosphate delta-isomerase (COG1304; EC 5.3.3.2): OSC37_RS13685 (WP_267161993.1, 356 aa)
- IspA, Geranylgeranyl pyrophosphate synthase (COG0142; EC 2.5.1.10): OSC37_RS02860 (WP_267163095.1, 280 aa), OSC37_RS13410 (WP_267161945.1, 354 aa), OSC37_RS14640 (WP_267162174.1, 344 aa)
Not found in this genome: GpsA (COG0240), DAK1 (COG2376), ERG8 (COG3890), Dxr (COG0743), IspD (COG1211), IspE (COG1947), IspF (COG0245), IspG (COG0821), IspH (COG0761)
